Organism: Canis lupus familiaris. Proteins placed by automatic annotation (unreviewed entries).

Sub-pathway: acetoacetate from (S)-3-hydroxy-3-methylglutaryl-CoA
Step 1 of 1: hydroxymethylglutaryl-CoA lyase (EC 4.1.3.4). Genes: HMGCLL1 (A0A8I3NAK5), HMGCL (A0A8I3P3V2)
  (3S)-3-hydroxy-3-methylglutaryl-CoA = acetoacetate + acetyl-CoA [RHEA:24404]

Pathway: (S)-3-hydroxy-3-methylglutaryl-CoA degradation (metabolic intermediate metabolism) in Canis lupus familiaris.
